Organism: Pigmentiphaga kullae. Proteins placed by automatic annotation (unreviewed entries).

Sub-pathway: protein N(6)-(lipoyl)lysine from octanoyl-[acyl-carrier-protein]
Step 1 of 2: lipoyl(octanoyl) transferase (EC 2.3.1.181). Genes: lipB (EV675_1780, A0A4Q7NMH5)
  octanoyl-[ACP] + L-lysyl-[protein] = N(6)-octanoyl-L-lysyl-[protein] + holo-[ACP] + H(+) [RHEA:17665]
Step 2 of 2: lipoyl synthase (EC 2.8.1.8). Genes: lipA (EV675_1781, A0A4Q7NKW5)
  [[Fe-S] cluster scaffold protein carrying a second [4Fe-4S](2+) cluster] + N(6)-octanoyl-L-lysyl-[protein] + 2 oxidized [2Fe-2S]-[ferredoxin] + 2 S-adenosyl-L-methionine + 4 H(+) = [[Fe-S] cluster scaffold protein] + N(6)-[(R)-dihydrolipoyl]-L-lysyl-[protein] + 4 Fe(3+) + 2 hydrogen sulfide + 2 5'-deoxyadenosine + 2 L-methionine + 2 reduced [2Fe-2S]-[ferredoxin] [RHEA:16585]

Pathway: protein lipoylation via endogenous pathway (protein modification) in Pigmentiphaga kullae.
